Organism: Capsicum annuum. Proteins placed by automatic annotation (unreviewed entries).

Sub-pathway: iminoaspartate from L-aspartate (oxidase route)
Step 1 of 1: L-aspartate oxidase (EC 1.4.3.16). Genes: T459_09065 (A0A1U8G1E6)
  L-aspartate + O2 = iminosuccinate + H2O2 [RHEA:25876]

Sub-pathway: nicotinate D-ribonucleotide from nicotinate
Step 1 of 1: nicotinate phosphoribosyltransferase (EC 6.3.4.21). Genes: T459_05486 (A0A1U8FX89), T459_11674 (A0A1U8GGJ3)
  5-phospho-alpha-D-ribose 1-diphosphate + nicotinate + ATP + H2O = nicotinate beta-D-ribonucleotide + ADP + phosphate + diphosphate [RHEA:36163]

Sub-pathway: quinolinate from iminoaspartate
Step 1 of 1: quinolinate synthase (EC 2.5.1.72). Genes: T459_09465 (A0A2G2ZZF9)
  iminosuccinate + dihydroxyacetone phosphate = quinolinate + phosphate + 2 H2O + H(+) [RHEA:25888]

Sub-pathway: nicotinate D-ribonucleotide from quinolinate
Step 1 of 1: nicotinate-nucleotide diphosphorylase (carboxylating) (EC 2.4.2.19). Genes: T459_26716 (A0A2G2YBZ5)
  nicotinate beta-D-ribonucleotide + CO2 + diphosphate = quinolinate + 5-phospho-alpha-D-ribose 1-diphosphate + 2 H(+) [RHEA:12733]

Sub-pathway: deamido-NAD(+) from nicotinate D-ribonucleotide
Step 1 of 1: nicotinate-nucleotide adenylyltransferase (EC 2.7.7.18); nicotinamide-nucleotide adenylyltransferase (EC 2.7.7.1). Genes: T459_20925 (A0A2G2Z5Y5)
  nicotinate beta-D-ribonucleotide + ATP + H(+) = deamido-NAD(+) + diphosphate [RHEA:22860]
  beta-nicotinamide D-ribonucleotide + ATP + H(+) = diphosphate + NAD(+) [RHEA:21360]

Sub-pathway: NAD(+) from deamido-NAD(+) (L-Gln route)
Step 1 of 1: NAD(+) synthase (glutamine-hydrolyzing) (EC 6.3.5.1). Genes: T459_00062 (A0A1U8G2C1)
  deamido-NAD(+) + L-glutamine + ATP + H2O = L-glutamate + AMP + diphosphate + NAD(+) + H(+) [RHEA:24384]

Pathway: NAD(+) biosynthesis (cofactor biosynthesis) in Capsicum annuum.
